One subsystem of Aeromonas_bestiarum_S19_bc19_testmultiplegenomes (TheMEMOLab/SalmonMicrobialGenomeAtlas_SMGA), a genome-scale metabolic model of Aeromonas bestiarum: 3 reactions and 2 genes.

- Coenzyme F420 [cytosol] + Hydrogen [cytosol] + 2 H+ [cytosol] → Reduced coenzyme F420 [cytosol] + 2 H+ [extracellular space]. Coenzyme F420 hydrogenase, encoded by Aeromonas_bestiarum_S19_bc19__testmultiplegenomes.RAST.CDS.3215.
- hydroxymethylglutathione + NAD+ ⇌ S-formylglutathionate(1-) + H+ + NADH in the cytosol. formaldehyde dehydrogenase (EC 1.1.1, 1.1.1.284), encoded by Aeromonas_bestiarum_S19_bc19__testmultiplegenomes.RAST.CDS.1867.
- S-(hydroxymethyl)glutathione(1-) + NADP+ ⇌ S-formylglutathionate(1-) + H+ + NADPH in the cytosol. S-(hydroxymethyl)glutathione:NADP+ oxidoreductase, encoded by Aeromonas_bestiarum_S19_bc19__testmultiplegenomes.RAST.CDS.1867.

Genes: Aeromonas_bestiarum_S19_bc19__testmultiplegenomes.RAST.CDS.3215, Aeromonas_bestiarum_S19_bc19__testmultiplegenomes.RAST.CDS.1867

Subsystem: Methane metabolism